A KEGG organism pathway
Organism: Clavibacter capsici (Prokaryotes > Bacteria > Actinomycetota > Clavibacter)
Derived from the reference map by orthology, which does not show that the pathway is active here.

Reaction sequence 1:
(1) L-Aspartate => 4-Phospho-L-aspartate. ATP + L-Aspartate <=> ADP + 4-Phospho-L-aspartate (R00480, EC 2.7.2.4). Catalysed by aspartate kinase: AES38_04060.
(2) 4-Phospho-L-aspartate => L-Aspartate 4-semialdehyde. L-Aspartate 4-semialdehyde + Orthophosphate + NADP+ <=> 4-Phospho-L-aspartate + NADPH + H+ (R02291, EC 1.2.1.11). Catalysed by aspartate-semialdehyde dehydrogenase: AES38_04065.
(3) L-Aspartate 4-semialdehyde => (2S,4S)-4-Hydroxy-2,3,4,5-tetrahydrodipicolinate. L-Aspartate 4-semialdehyde + Pyruvate <=> (2S,4S)-4-Hydroxy-2,3,4,5-tetrahydrodipicolinate + H2O (R10147, EC 4.3.3.7). Catalysed by 4-hydroxy-tetrahydrodipicolinate synthase: AES38_09910.
(4) (2S,4S)-4-Hydroxy-2,3,4,5-tetrahydrodipicolinate => 2,3,4,5-Tetrahydrodipicolinate. 2,3,4,5-Tetrahydrodipicolinate + NAD+ + H2O <=> (2S,4S)-4-Hydroxy-2,3,4,5-tetrahydrodipicolinate + NADH + H+ (R04198, EC 1.17.1.8). Catalysed by 4-hydroxy-tetrahydrodipicolinate reductase: AES38_09930. Alternatively: 2,3,4,5-Tetrahydrodipicolinate + NADP+ + H2O <=> (2S,4S)-4-Hydroxy-2,3,4,5-tetrahydrodipicolinate + NADPH + H+ (R04199, EC 1.17.1.8). Catalysed by 4-hydroxy-tetrahydrodipicolinate reductase: AES38_09930.
(5) 2,3,4,5-Tetrahydrodipicolinate => N-Succinyl-2-L-amino-6-oxoheptanedioate. Succinyl-CoA + 2,3,4,5-Tetrahydrodipicolinate + H2O <=> CoA + N-Succinyl-2-L-amino-6-oxoheptanedioate (R04365, EC 2.3.1.117). Catalysed by 2,3,4,5-tetrahydropyridine-2,6-dicarboxylate N-succinyltransferase: AES38_05475.
(6) N-Succinyl-2-L-amino-6-oxoheptanedioate <=> N-Succinyl-LL-2,6-diaminoheptanedioate. N-Succinyl-LL-2,6-diaminoheptanedioate + 2-Oxoglutarate <=> N-Succinyl-2-L-amino-6-oxoheptanedioate + L-Glutamate (R04475, EC 2.6.1.17). Catalysed by acetylornithine/N-succinyldiaminopimelate aminotransferase: AES38_09725; N-succinyldiaminopimelate aminotransferase: AES38_05985.
(7) N-Succinyl-LL-2,6-diaminoheptanedioate => LL-2,6-Diaminoheptanedioate. N-Succinyl-LL-2,6-diaminoheptanedioate + H2O <=> Succinate + LL-2,6-Diaminoheptanedioate (R02734, EC 3.5.1.18). Catalysed by succinyl-diaminopimelate desuccinylase: AES38_05480, AES38_06720.
(8) LL-2,6-Diaminoheptanedioate <=> meso-2,6-Diaminoheptanedioate (R02735, EC 5.1.1.7). Catalysed by diaminopimelate epimerase: AES38_09840.
(9) meso-2,6-Diaminoheptanedioate => L-Lysine. meso-2,6-Diaminoheptanedioate <=> L-Lysine + CO2 (R00451, EC 4.1.1.20). Catalysed by diaminopimelate decarboxylase: AES38_05350.

Further reactions:
* 2-Oxoadipate <=> L-2-Aminoadipate. L-2-Aminoadipate + 2-Oxoglutarate <=> 2-Oxoadipate + L-Glutamate (R01939, EC 2.6.1.39). Catalysed by 2-aminoadipate transaminase: AES38_14490.
* meso-2,6-Diaminoheptanedioate => UDP-N-acetylmuramoyl-L-alanyl-gamma-D-glutamyl-meso-2,6-diaminopimelate. ATP + UDP-N-acetylmuramoyl-L-alanyl-D-glutamate + meso-2,6-Diaminoheptanedioate <=> ADP + Orthophosphate + UDP-N-acetylmuramoyl-L-alanyl-gamma-D-glutamyl-meso-2,6-diaminopimelate (R02788, EC 6.3.2.13). Catalysed by UDP-N-acetylmuramoyl-L-alanyl-D-glutamate--2,6-diaminopimelate ligase: AES38_09070.
* UDP-N-acetylmuramoyl-L-alanyl-gamma-D-glutamyl-meso-2,6-diaminopimelate => UDP-N-acetylmuramoyl-L-alanyl-D-glutamyl-6-carboxy-L-lysyl-D-alanyl-D-alanine. ATP + UDP-N-acetylmuramoyl-L-alanyl-gamma-D-glutamyl-meso-2,6-diaminopimelate + D-Alanyl-D-alanine <=> ADP + Orthophosphate + UDP-N-acetylmuramoyl-L-alanyl-D-glutamyl-6-carboxy-L-lysyl-D-alanyl-D-alanine (R04617, EC 6.3.2.10). Catalysed by UDP-N-acetylmuramoyl-tripeptide--D-alanyl-D-alanine ligase: AES38_09065.
* L-Homoserine <=> L-Aspartate 4-semialdehyde. L-Homoserine + NAD+ <=> L-Aspartate 4-semialdehyde + NADH + H+ (R01773, EC 1.1.1.3). Catalysed by homoserine dehydrogenase: AES38_05355.
* L-Homoserine <=> L-Aspartate 4-semialdehyde. L-Homoserine + NADP+ <=> L-Aspartate 4-semialdehyde + NADPH + H+ (R01775, EC 1.1.1.3). Catalysed by homoserine dehydrogenase: AES38_05355.

The pathway described above: Lysine biosynthesis - Clavibacter capsici
KEGG pathway ccap00300
Class: Metabolism > Amino acid metabolism

Modules complete in this genome:
* Lysine biosynthesis, succinyl-DAP pathway, aspartate => lysine (M00016)
